Organism: Tomitella fengzijianii. Proteins placed by automatic annotation (unreviewed entries).

Member: cytochrome-c oxidase (EC 7.1.1.9). Genes: ctaD (FO059_13415, A0A516X8G1)
  4 Fe(II)-[cytochrome c] + O2 + 8 H(+)(in) = 4 Fe(III)-[cytochrome c] + 2 H2O + 4 H(+)(out) [RHEA:11436]

Pathway: oxidative phosphorylation (energy metabolism) in Tomitella fengzijianii.
